A KEGG organism pathway
Organism: Aneurinibacillus soli (Prokaryotes > Bacteria > Bacilli > Aneurinibacillus)
Projected from a reference pathway through KEGG orthologs, so not all of it need apply to this organism.

Reactions:
  L-Tyrosine <=> 3-(4-Hydroxyphenyl)pyruvate. L-Tyrosine + 2-Oxoglutarate <=> 3-(4-Hydroxyphenyl)pyruvate + L-Glutamate (R00734, EC 2.6.1.1, 2.6.1.9). Catalysed by aspartate aminotransferase: CB4_03024; histidinol-phosphate aminotransferase: hisC (CB4_03061).
  Prephenate => 3-(4-Hydroxyphenyl)pyruvate. Prephenate + NAD+ <=> 3-(4-Hydroxyphenyl)pyruvate + CO2 + NADH + H+ (R01728, EC 1.3.1.12). Catalysed by prephenate dehydrogenase: CB4_03060.

This pathway is Novobiocin biosynthesis - Aneurinibacillus soli.
KEGG pathway asoc00401
Class: Metabolism > Biosynthesis of other secondary metabolites
